UMP biosynthesis via de novo pathway in Halorientalis pallida

Class: Pyrimidine metabolism. Proteins placed by automatic annotation (unreviewed entries).

Sub-pathway: (S)-dihydroorotate from bicarbonate
Step 1 of 3: carbamoyl-phosphate synthase (glutamine-hydrolyzing) (EC 6.3.5.5); glutaminase (EC 3.5.1.2). Genes: carA (EAF64_04150, A0A498L9H2)
  hydrogencarbonate + L-glutamine + 2 ATP + H2O = carbamoyl phosphate + L-glutamate + 2 ADP + phosphate + 2 H(+) [RHEA:18633]
  L-glutamine + H2O = L-glutamate + NH4(+) [RHEA:15889]
Step 1 of 3: carbamoyl-phosphate synthase (glutamine-hydrolyzing) (EC 6.3.5.5); carbamoyl-phosphate synthase (ammonia) (EC 6.3.4.16). Genes: carB (EAF64_04130, A0A498L0I2)
  hydrogencarbonate + L-glutamine + 2 ATP + H2O = carbamoyl phosphate + L-glutamate + 2 ADP + phosphate + 2 H(+) [RHEA:18633]
  hydrogencarbonate + NH4(+) + 2 ATP = carbamoyl phosphate + 2 ADP + phosphate + 2 H(+) [RHEA:18029]
Step 2 of 3: aspartate carbamoyltransferase (EC 2.1.3.2). Genes: pyrB (EAF64_01210, A0A498KYY7)
  carbamoyl phosphate + L-aspartate = N-carbamoyl-L-aspartate + phosphate + H(+) [RHEA:20013]
Step 3 of 3: dihydroorotase (EC 3.5.2.3). Genes: pyrC (EAF64_15945, A0A498KTA4)
  (S)-dihydroorotate + H2O = N-carbamoyl-L-aspartate + H(+) [RHEA:24296]

Sub-pathway: orotate from (S)-dihydroorotate (quinone route)
Step 1 of 1: dihydroorotate dehydrogenase (quinone) (EC 1.3.5.2). Genes: pyrD (EAF64_19540, A0A498KZW6)
  (S)-dihydroorotate + a quinone = orotate + a quinol [RHEA:30187]

Sub-pathway: UMP from orotate
Step 1 of 2: orotate phosphoribosyltransferase (EC 2.4.2.10). Genes: pyrE (EAF64_07960, A0A498KXX2)
  orotidine 5'-phosphate + diphosphate = orotate + 5-phospho-alpha-D-ribose 1-diphosphate [RHEA:10380]
Step 2 of 2: orotidine-5'-phosphate decarboxylase (EC 4.1.1.23). Genes: pyrF (EAF64_03145, A0A498L5T8)
  orotidine 5'-phosphate + H(+) = UMP + CO2 [RHEA:11596]
